Teichoic acid biosynthesis - Leucobacter denitrificans
KEGG pathway ldn00552
Organism: Leucobacter denitrificans (Prokaryotes > Bacteria > Actinomycetota > Leucobacter)
Projected from a reference pathway through KEGG orthologs, so not all of it need apply to this organism.
Class: Metabolism > Glycan biosynthesis and metabolism

## Reactions
- di-trans,poly-cis-Undecaprenyl diphosphate => di-trans,poly-cis-Undecaprenyl phosphate. di-trans,poly-cis-Undecaprenyl diphosphate + H2O <=> di-trans,poly-cis-Undecaprenyl phosphate + Orthophosphate (R05627, EC 3.6.1.27). Catalysed by undecaprenyl-diphosphatase: H9L06_02595.
- UDP-N-acetyl-D-glucosamine + di-trans,poly-cis-Undecaprenyl phosphate => N-Acetyl-alpha-D-glucosaminyl-diphospho-ditrans,octacis-undecaprenol. UDP-N-acetyl-D-glucosamine + di-trans,poly-cis-Undecaprenyl phosphate <=> N-Acetyl-alpha-D-glucosaminyl-diphospho-ditrans,octacis-undecaprenol + UMP (R12859, EC 2.7.8.33). Catalysed by UDP-GlcNAc:undecaprenyl-phosphate/decaprenyl-phosphate GlcNAc-1-phosphate transferase: H9L06_10995, H9L06_11090.
- CDP-glycerol + 4-O-[(2R)-1-Glycerophospho]-N-acetyl-beta-D-mannosaminyl-(1->4)-N-acetyl-alpha-D-glucosaminyl-diphospho-ditrans,octacis-undecaprenol => PolyGroP-WTA. n CDP-glycerol + 4-O-[(2R)-1-Glycerophospho]-N-acetyl-beta-D-mannosaminyl-(1->4)-N-acetyl-alpha-D-glucosaminyl-diphospho-ditrans,octacis-undecaprenol <=> n CMP + PolyGroP-WTA (R12861, EC 2.7.8.12). Catalysed by CDP-glycerol glycerophosphotransferase: H9L06_00415.
- UDP-D-glucose + 1,2-Diacyl-sn-glycerol => alpha-Glc-DAG. UDP-D-glucose + 1,2-Diacyl-sn-glycerol <=> UDP + alpha-Glc-DAG (R12902, EC 2.4.1.337). Catalysed by 1,2-diacylglycerol 3-alpha-glucosyltransferase: H9L06_07030.

## Other genes on the map
- H9L06_05510: LCP family protein [K01005; EC 2.7.8.-]
